One subsystem of EMBL GEMs Austwickia chelonae NBRC 105200, a genome-scale metabolic model of Austwickia chelonae NBRC 105200: 9 reactions and 15 genes.
The model file names no subsystems; reactions are grouped by the subsystem or pathway that their identifiers have in BiGG, VMH, KEGG or MetaCyc, so a group may be only a fragment of its pathway.

1. Oxoglutarate dehydrogenase (dihydrolipoamide S-succinyltransferase), EC 2.3.1.61
   CoA + S Succinyldihydrolipoamide => Succinyl-CoA + Dihydrolipoamide  (cytosol)
   Genes: WP_006502008.1

2. Succinyl-CoA synthetase (ADP-forming), EC 6.2.1.5
   ATP + CoA + Succinate <=> ADP + Phosphate + Succinyl-CoA  (cytosol)
   Genes: WP_006501584.1 and WP_006501585.1

3. Fumarase, EC 4.2.1.2
   Fumarate + H2O <=> L-Malate  (cytosol)
   Genes: WP_006502889.1 or WP_006503552.1

4. Malate dehydrogenase, EC 1.1.1.37
   L-Malate + NAD+ <=> H+ + NADH + Oxaloacetate  (cytosol)
   Genes: WP_006504184.1 or WP_052024776.1

5. Citrate synthase, EC 2.3.3.3
   Acetyl-CoA + H2O + Oxaloacetate => Citrate + CoA + H+  (cytosol)
   Genes: WP_006504078.1 or WP_040321836.1

6. Aconitase, EC 4.2.1.3
   Citrate <=> Isocitrate  (cytosol)
   Genes: WP_006502337.1

7. Isocitrate dehydrogenase (NADP), EC 1.1.1.42
   Isocitrate + NADP+ <=> 2-Oxoglutarate + CO2 + NADPH  (cytosol)
   Genes: WP_006501556.1

8. 2 oxoglutarate decarboxylase, EC 4.1.1.71
   2-Oxoglutarate + H+ => CO2 + Succinic semialdehyde  (cytosol)
   Genes: WP_081578084.1

9. Citrate lyase, EC 4.1.3.6
   Citrate => Acetate + Oxaloacetate  (cytosol)
   Genes: WP_006503007.1 and WP_006503352.1 and WP_006503354.1

Subsystem: Citric Acid Cycle